# Benzoate degradation - Porphyromonas somerae
KEGG pathway psoe00362
Organism: Porphyromonas somerae (Prokaryotes > Bacteria > Bacteroidota > Porphyromonas)
Derived from the reference map by orthology, which does not show that the pathway is active here.
Class: Metabolism > Xenobiotics biodegradation and metabolism

## Reactions
  (S)-3-Hydroxybutanoyl-CoA => Acetoacetyl-CoA. (S)-3-Hydroxybutanoyl-CoA + NADP+ <=> Acetoacetyl-CoA + NADPH + H+ (R01976, EC 1.1.1.157). Catalysed by 3-hydroxybutyryl-CoA dehydrogenase: hbd (CE91St14_15480).
  Glutaconyl-1-CoA => Crotonoyl-CoA. Glutaconyl-1-CoA <=> Crotonoyl-CoA + CO2 (R03028, EC 1.3.8.6, 7.2.4.5). Catalysed by glutaconyl-CoA/methylmalonyl-CoA decarboxylase subunit gamma: CE91St14_20620.
